Acetyl-CoA biosynthesis in Agromyces fucosus

Class: Metabolic intermediate biosynthesis. Proteins placed by automatic annotation (unreviewed entries).

Sub-pathway: acetyl-CoA from acetate
Step 1 of 2: acetate kinase (EC 2.7.2.1). Genes: ackA (ESP57_05330, A0A4Q2JSA5)
  acetate + ATP = acetyl phosphate + ADP [RHEA:11352]
Step 2 of 2: phosphate acetyltransferase (EC 2.3.1.8). Genes: ESP57_05335 (A0A4Q2JVH8)
  acetyl-CoA + phosphate = acetyl phosphate + CoA [RHEA:19521]
